# Valine, leucine and isoleucine degradation - Ornithinimicrobium faecis
KEGG pathway ofa00280
Organism: Ornithinimicrobium faecis (Prokaryotes > Bacteria > Actinomycetota > Ornithinimicrobium)
The steps and any description are KEGG's general ones. This genome's genes are matched to them by orthology.
Class: Metabolism > Amino acid metabolism

[Propanoyl-CoA metabolism, propanoyl-CoA => succinyl-CoA (module M00741, complete in this genome)]
Step 1: Propanoyl-CoA => (S)-Methylmalonyl-CoA. ATP + Propanoyl-CoA + HCO3- <=> ADP + Orthophosphate + (S)-Methylmalonyl-CoA (R01859, EC 6.4.1.3). Catalysed by acetyl-CoA/propionyl-CoA/long-chain acyl-CoA carboxylase, biotin carboxylase, biotin carboxyl carrier protein: NF556_05390; propionyl-CoA/long-chain acyl-CoA carboxylase carboxyl transferase subunit: NF556_05585; acyl-CoA carboxylase epsilon subunit: NF556_05580.
Step 2: (S)-Methylmalonyl-CoA <=> (R)-Methylmalonyl-CoA. (R)-Methylmalonyl-CoA <=> (S)-Methylmalonyl-CoA (R02765, EC 5.1.99.1). Catalysed by methylmalonyl-CoA/ethylmalonyl-CoA epimerase: mce (NF556_17220).
Step 3: (R)-Methylmalonyl-CoA <=> Succinyl-CoA (R00833, EC 5.4.99.2). Catalysed by methylmalonyl-CoA mutase: NF556_05640, scpA (NF556_05645); methylmalonyl-CoA mutase, N-terminal domain: NF556_15215.

[Leucine degradation, leucine => acetoacetate + acetyl-CoA (module M00036, partly present)]
Step 1: L-Leucine <=> 4-Methyl-2-oxopentanoate. L-Leucine + 2-Oxoglutarate <=> 4-Methyl-2-oxopentanoate + L-Glutamate (R01090, EC 2.6.1.42). Catalysed by branched-chain amino acid aminotransferase: NF556_10125, NF556_16975.
Step 2: 4-Methyl-2-oxopentanoate + Enzyme N6-(lipoyl)lysine => [Dihydrolipoyllysine-residue (2-methylpropanoyl)transferase] S-(3-methylbutanoyl)dihydrolipoyllysine. 4-Methyl-2-oxopentanoate + Thiamin diphosphate <=> 3-Methyl-1-hydroxybutyl-ThPP + CO2 (R07601, EC 1.2.4.4). Catalysed by 2-oxoisovalerate dehydrogenase E1 component subunit alpha: pdhA (NF556_01400), pdhA (NF556_19875); 2-oxoisovalerate dehydrogenase E1 component subunit beta: NF556_01405, NF556_19880. Then: 3-Methyl-1-hydroxybutyl-ThPP + Enzyme N6-(lipoyl)lysine <=> [Dihydrolipoyllysine-residue (2-methylpropanoyl)transferase] S-(3-methylbutanoyl)dihydrolipoyllysine + Thiamin diphosphate (R07602, EC 1.2.4.4). Catalysed by 2-oxoisovalerate dehydrogenase E1 component subunit alpha: pdhA; 2-oxoisovalerate dehydrogenase E1 component subunit beta: NF556_01405, NF556_19880.
Step 3: [Dihydrolipoyllysine-residue (2-methylpropanoyl)transferase] S-(3-methylbutanoyl)dihydrolipoyllysine => 3-Methylbutanoyl-CoA + Enzyme N6-(dihydrolipoyl)lysine. 3-Methylbutanoyl-CoA + Enzyme N6-(dihydrolipoyl)lysine <=> CoA + [Dihydrolipoyllysine-residue (2-methylpropanoyl)transferase] S-(3-methylbutanoyl)dihydrolipoyllysine (R04097, EC 2.3.1.168). Catalysed by 2-oxoisovalerate dehydrogenase E2 component (dihydrolipoyl transacylase): NF556_01410, NF556_19885.
Step 4: Enzyme N6-(dihydrolipoyl)lysine => Enzyme N6-(lipoyl)lysine. Enzyme N6-(dihydrolipoyl)lysine + NAD+ <=> Enzyme N6-(lipoyl)lysine + NADH + H+ (R07618, EC 1.8.1.4). Catalysed by dihydrolipoyl dehydrogenase: lpdA (NF556_02620), lpdA (NF556_08255).
Step 5: From the product of step 3: 3-Methylbutanoyl-CoA => 3-Methylcrotonyl-CoA. 3-Methylbutanoyl-CoA + FAD <=> 3-Methylcrotonyl-CoA + FADH2 (R04095, EC 1.3.8.7). Catalysed by acyl-CoA dehydrogenase: NF556_02250.
Step 6: 3-Methylcrotonyl-CoA => 3-Methylglutaconyl-CoA. Reaction R04138. No gene is listed for this step.
Step 7: 3-Methylglutaconyl-CoA <=> (S)-3-Hydroxy-3-methylglutaryl-CoA. (S)-3-Hydroxy-3-methylglutaryl-CoA <=> 3-Methylglutaconyl-CoA + H2O (R02085, EC 4.2.1.18). Catalysed by methylglutaconyl-CoA hydratase: NF556_15895.
Step 8: (S)-3-Hydroxy-3-methylglutaryl-CoA => Acetoacetate. (S)-3-Hydroxy-3-methylglutaryl-CoA <=> Acetyl-CoA + Acetoacetate (R01360, EC 4.1.3.4). Catalysed by hydroxymethylglutaryl-CoA lyase: NF556_03850, NF556_07675.

[Further reactions]
* L-Leucine <=> 4-Methyl-2-oxopentanoate. L-Leucine + H2O + NAD+ <=> 4-Methyl-2-oxopentanoate + Ammonia + NADH + H+ (R01088, EC 1.4.1.9). Catalysed by leucine dehydrogenase: NF556_02595.
* 3-Methyl-2-oxobutanoic acid + Thiamin diphosphate => 2-Methyl-1-hydroxypropyl-ThPP. 3-Methyl-2-oxobutanoic acid + Thiamin diphosphate <=> 2-Methyl-1-hydroxypropyl-ThPP + CO2 (R07599, EC 1.2.4.4). Catalysed by 2-oxoisovalerate dehydrogenase E1 component subunit alpha: pdhA; 2-oxoisovalerate dehydrogenase E1 component subunit beta: NF556_01405, NF556_19880.
* 2-Methyl-1-hydroxypropyl-ThPP + Enzyme N6-(lipoyl)lysine <=> [Dihydrolipoyllysine-residue (2-methylpropanoyl)transferase] S-(2-methylpropanoyl)dihydrolipoyllysine + Thiamin diphosphate (R07600, EC 1.2.4.4). Catalysed by 2-oxoisovalerate dehydrogenase E1 component subunit alpha: pdhA; 2-oxoisovalerate dehydrogenase E1 component subunit beta: NF556_01405, NF556_19880.
* (S)-3-Methyl-2-oxopentanoic acid + Thiamin diphosphate => 2-Methyl-1-hydroxybutyl-ThPP. (S)-3-Methyl-2-oxopentanoic acid + Thiamin diphosphate <=> 2-Methyl-1-hydroxybutyl-ThPP + CO2 (R07603, EC 1.2.4.4). Catalysed by 2-oxoisovalerate dehydrogenase E1 component subunit alpha: pdhA; 2-oxoisovalerate dehydrogenase E1 component subunit beta: NF556_01405, NF556_19880.
* Enzyme N6-(lipoyl)lysine + 2-Methyl-1-hydroxybutyl-ThPP => [Dihydrolipoyllysine-residue (2-methylpropanoyl)transferase] S-(2-methylbutanoyl)dihydrolipoyllysine + Thiamin diphosphate. 2-Methyl-1-hydroxybutyl-ThPP + Enzyme N6-(lipoyl)lysine <=> [Dihydrolipoyllysine-residue (2-methylpropanoyl)transferase] S-(2-methylbutanoyl)dihydrolipoyllysine + Thiamin diphosphate (R07604, EC 1.2.4.4). Catalysed by 2-oxoisovalerate dehydrogenase E1 component subunit alpha: pdhA; 2-oxoisovalerate dehydrogenase E1 component subunit beta: NF556_01405, NF556_19880.
* [Dihydrolipoyllysine-residue (2-methylpropanoyl)transferase] S-(2-methylbutanoyl)dihydrolipoyllysine => (S)-2-Methylbutanoyl-CoA + Enzyme N6-(dihydrolipoyl)lysine. (S)-2-Methylbutanoyl-CoA + Enzyme N6-(dihydrolipoyl)lysine <=> CoA + [Dihydrolipoyllysine-residue (2-methylpropanoyl)transferase] S-(2-methylbutanoyl)dihydrolipoyllysine (R03174, EC 2.3.1.168). Catalysed by 2-oxoisovalerate dehydrogenase E2 component (dihydrolipoyl transacylase): NF556_01410, NF556_19885.
* (S)-2-Methylbutanoyl-CoA => 2-Methylbut-2-enoyl-CoA. (S)-2-Methylbutanoyl-CoA + Acceptor <=> 2-Methylbut-2-enoyl-CoA + Reduced acceptor (R03172, EC 1.3.8.5, 1.3.8.7). Catalysed by acyl-CoA dehydrogenase: NF556_02250; short-chain 2-methylacyl-CoA dehydrogenase: NF556_05455.
* 2-Methylbut-2-enoyl-CoA => (2S,3S)-3-Hydroxy-2-methylbutanoyl-CoA. (2S,3S)-3-Hydroxy-2-methylbutanoyl-CoA <=> 2-Methylbut-2-enoyl-CoA + H2O (R04204, EC 4.2.1.17). Catalysed by enoyl-CoA hydratase: NF556_17120.
* Acetyl-CoA <=> Acetoacetyl-CoA. 2 Acetyl-CoA <=> CoA + Acetoacetyl-CoA (R00238, EC 2.3.1.9). Catalysed by acetyl-CoA C-acetyltransferase: NF556_02275, NF556_04250, NF556_06565, NF556_07020, NF556_17210, NF556_17710.
* [Dihydrolipoyllysine-residue (2-methylpropanoyl)transferase] S-(2-methylpropanoyl)dihydrolipoyllysine => 2-Methylpropanoyl-CoA + Enzyme N6-(dihydrolipoyl)lysine. 2-Methylpropanoyl-CoA + Enzyme N6-(dihydrolipoyl)lysine <=> CoA + [Dihydrolipoyllysine-residue (2-methylpropanoyl)transferase] S-(2-methylpropanoyl)dihydrolipoyllysine (R02662, EC 2.3.1.168). Catalysed by 2-oxoisovalerate dehydrogenase E2 component (dihydrolipoyl transacylase): NF556_01410, NF556_19885.
* 2-Methylpropanoyl-CoA => 2-Methylprop-2-enoyl-CoA. 2-Methylpropanoyl-CoA + Acceptor <=> 2-Methylprop-2-enoyl-CoA + Reduced acceptor (R02661, EC 1.3.8.5, 1.3.8.7). Catalysed by acyl-CoA dehydrogenase: NF556_02250; short-chain 2-methylacyl-CoA dehydrogenase: NF556_05455.
* 2-Methylprop-2-enoyl-CoA => (S)-3-Hydroxyisobutyryl-CoA. 2-Methylprop-2-enoyl-CoA + H2O <=> (S)-3-Hydroxyisobutyryl-CoA (R04224, EC 4.2.1.17). Catalysed by enoyl-CoA hydratase: NF556_17120.
* (S)-Methylmalonate semialdehyde => Methylmalonate. (S)-Methylmalonate semialdehyde + NAD+ + H2O <=> Methylmalonate + NADH + H+ (R03869, EC 1.2.1.3). Catalysed by aldehyde dehydrogenase (NAD+): NF556_00230, NF556_14185, NF556_17370, NF556_17395.
* 3-Methylcrotonyl-CoA <=> 3-Hydroxyisovaleryl-CoA. 3-Hydroxyisovaleryl-CoA <=> 3-Methylcrotonyl-CoA + H2O (R04137, EC 4.2.1.17). Catalysed by enoyl-CoA hydratase: NF556_17120.
* Acetoacetate <=> Acetoacetyl-CoA. Succinyl-CoA + Acetoacetate <=> Succinate + Acetoacetyl-CoA (R00410, EC 2.8.3.5). Catalysed by 3-oxoacid CoA-transferase subunit A: NF556_14025; 3-oxoacid CoA-transferase subunit B: NF556_14030.
* Acetoacetate => Acetoacetyl-CoA. ATP + Acetoacetate + CoA <=> AMP + Diphosphate + Acetoacetyl-CoA (R01357, EC 6.2.1.16). Catalysed by acetoacetyl-CoA synthetase: NF556_06550, NF556_16685.
* L-Valine <=> 3-Methyl-2-oxobutanoic acid. L-Valine + 2-Oxoglutarate <=> 3-Methyl-2-oxobutanoic acid + L-Glutamate (R01214, EC 2.6.1.42). Catalysed by branched-chain amino acid aminotransferase: NF556_10125, NF556_16975.
* L-Valine <=> 3-Methyl-2-oxobutanoic acid. L-Valine + H2O + NAD+ <=> 3-Methyl-2-oxobutanoic acid + Ammonia + NADH + H+ (R01434, EC 1.4.1.9). Catalysed by leucine dehydrogenase: NF556_02595.
* L-Isoleucine <=> (S)-3-Methyl-2-oxopentanoic acid. L-Isoleucine + 2-Oxoglutarate <=> (S)-3-Methyl-2-oxopentanoic acid + L-Glutamate (R02199, EC 2.6.1.42). Catalysed by branched-chain amino acid aminotransferase: NF556_10125, NF556_16975.

[Modules complete in this genome]
* Propanoyl-CoA metabolism, propanoyl-CoA => succinyl-CoA (M00741)
